Organism: Triticum aestivum
Source: MapMan bin assignment (PLAZA 5.0)

Genes assigned to this bin (3):
- LOC123104622 (mediator of RNA polymerase II transcription subunit 4)
- LOC123122403 (mediator of RNA polymerase II transcription subunit 4)
- LOC123112891 (mediator of RNA polymerase II transcription subunit 4)

MapMan bin: RNA biosynthesis > RNA polymerase II-dependent transcription > transcription co-activation > MEDIATOR complex > middle module > component MED4
Identifier: 15.3.4.4.2.1
Parent bin: RNA biosynthesis > RNA polymerase II-dependent transcription > transcription co-activation > MEDIATOR complex > middle module
